AGORA2 Pseudomonas alcaliphila 34: Methionine and cysteine metabolism
Organism: Pseudomonas alcaliphila 34
20 reactions and 31 genes.
Reactions are grouped by the subsystem they have in other AGORA2 strains.

- 5 Methyltetrahydropteroyltri L glutamate + S-Adenosyl-L-homocysteine + H+ ⇌ S-Adenosyl-L-methionine + Tetrahydropteroyltri L glutamate in the cytoplasm. Methyltransferase (EC 2.1.1.-), encoded by g.25866.CDS.4271. MetaNetX MNXR29256.
- S-Adenosyl-L-homocysteine + H2O ⇌ Adenosine + L-homocysteine in the cytoplasm. Adenosylhomocysteinase (EC 3.3.1.1), encoded by g.25866.CDS.3502 or g.25866.CDS.524 or g.25866.CDS.212 or g.25866.CDS.4653 or g.25866.CDS.401. MetaNetX MNXR578.
- O-Acetyl-L-homoserine + Reduced thioredoxin + thiosulfate(2-) ⇌ Acetate + H+ + L-homocysteine + Sulfite + Oxidized thioredoxin in the cytoplasm. O-Acetyl-L-homoserine acetate-lyase (EC 2.5.1.49), encoded by 1248438.3.peg.1385 or 1248438.3.peg.2349 or 1248438.3.peg.2746. MetaNetX MNXR93985.
- O-Acetyl-L-serine + Reduced thioredoxin + thiosulfate(2-) ⇌ Acetate + L-cysteine + H+ + Sulfite + Oxidized thioredoxin in the cytoplasm. cysteine synthase (Thiosulfate) (EC 2.5.1.47), encoded by 1248438.3.peg.2864 or 1248438.3.peg.2929. MetaNetX MNXR82091.
- L-Methionine Sulfoxide + Reduced thioredoxin ⇌ H2O + L-methionine + Oxidized thioredoxin in the cytoplasm. L-methionine-S-oxide reductase, reversible (EC 1.8.4.13, 1.8.4.14), encoded by g.25866.CDS.4559. MetaNetX MNXR83306.
- ATP + H2O + L-methionine → S-Adenosyl-L-methionine + phosphate + Diphosphate in the cytoplasm. Methionine Adenosyltransferase (EC 2.5.1.6), encoded by g.25866.CDS.3849. Rhea 21083; KEGG R00177; MetaNetX MNXR101407.
- H2O + L-methionine → 2-Oxobutanoate + Methanethiol + Ammonium in the cytoplasm. methionine g lyase (EC 4.4.1.11), encoded by g.25866.CDS.2864. MetaNetX MNXR83302.
- L-homocysteine + L-serine → L-cystathionine + H2O in the cytoplasm. Cystathionine Beta-Synthase (EC 4.2.1.22), encoded by 1248438.3.2864_5.peg or 1248438.3.2929_7.peg. Rhea 10115; KEGG R01290; MetaNetX MNXR97019.
- 5-Methyltetrahydrofolate + L-homocysteine → H+ + L-methionine + 5,6,7,8-Tetrahydrofolate in the cytoplasm. Methionine Synthase (EC 2.1.1.13), encoded by 1248438.3.2341.peg. Rhea 11175; KEGG R00946; MetaNetX MNXR101481.
- 5 Methyltetrahydropteroyltri L glutamate + L-homocysteine → L-methionine + Tetrahydropteroyltri L glutamate in the cytoplasm. 5 methyltetrahydropteroyltriglutamate homocysteine S methyltransferase (EC 2.1.1.14), encoded by 1248438.3.4667_18.peg. MetaNetX MNXR7613.
- 1,2-Dihydroxy-5-(Methylthio)Pent-1-En-3-One + O2 → 2-keto-4-methylthiobutyrate + Formate + H+ in the cytoplasm. Acireductone Dixoygenase 1 (Homo Sapiens), encoded by g.25866.CDS.4362. MetaNetX MNXR81721.
- Acetyl-CoA + L-homoserine ⇌ O-Acetyl-L-homoserine + CoA in the cytoplasm. homoserine O-trans-acetylase (EC 2.3.1.31), encoded by 1248438.3.1166.peg. MetaNetX MNXR3046.
- O-Acetyl-L-homoserine + Hydrogen sulfide → Acetate + H+ + L-homocysteine in the cytoplasm. O-acetylhomoserine (thiol)-lyase (EC 2.5.1.49), encoded by 1248438.3.1385.peg or 1248438.3.2349.peg or 1248438.3.2746.peg. MetaNetX MNXR30666.
- 3-Mercaptolactate + NAD+ ⇌ H+ + 3-mercaptopyruvate + NADH in the cytoplasm. 3-Mercaptolactate:NAD+ Oxidoreductase (EC 1.1.1.27), encoded by g.25866.CDS.426 or g.25866.CDS.1493 or g.25866.CDS.4175. MetaNetX MNXR69411.
- hydrogen cyanide + 3-mercaptopyruvate → H+ + Pyruvate + thiocyanate in the cytoplasm. 3-Mercaptopyruvate Sulfurtransferase (EC 2.8.1.2), encoded by g.25866.CDS.1224. KEGG R03106; MetaNetX MNXR101422.
- Phosphoadenosine phosphosulfate + Reduced thioredoxin → 2 H+ + adenosine 3,5-bismonophosphate(4-) + Sulfite + Oxidized thioredoxin in the cytoplasm. RE3009C, encoded by g.25866.CDS.2926 and unknown gene. MetaNetX MNXR83571.
- Acetyl-CoA + L-serine → O-Acetyl-L-serine + CoA in the cytoplasm. Serine acetyltransferase (EC 2.3.1.30), encoded by 1248438.3.445_1.peg. MetaNetX MNXR4808.
- O-Acetyl-L-serine + Hydrogen sulfide → Acetate + L-cysteine + H+ in the cytoplasm. cysteine synthase (EC 2.5.1.47), encoded by 1248438.3.2864_5.peg or 1248438.3.2929_7.peg. MetaNetX MNXR30965.
- Hydrogen sulfide + O-Succinyl-L-homoserine → H+ + L-homocysteine + Succinate in the cytoplasm. O-succinylhomoserine lyase (H2S), irreversible (EC 4.2.99.9), encoded by g.25866.CDS.2831. MetaNetX MNXR32404.
- L-serine → Ammonium + Pyruvate in the cytoplasm. L-Serine Ammonia-Lyase Ec:4.3.1.17, encoded by g.25866.CDS.1052. MetaNetX MNXR84190.